Coenzyme metabolism > tetrapyrrol biosynthesis > 5-aminolevulinic acid formation
Physcomitrium patens, MapMan bin assignment (PLAZA 5.0)

Identifier: 7.12.1
Parent bin: Coenzyme metabolism > tetrapyrrol biosynthesis
Child terms with annotated genes: Coenzyme metabolism > tetrapyrrol biosynthesis > 5-aminolevulinic acid formation > glutamyl-tRNA synthetase (GluRS) (1); Coenzyme metabolism > tetrapyrrol biosynthesis > 5-aminolevulinic acid formation > glutamyl-tRNA reductase (3); Coenzyme metabolism > tetrapyrrol biosynthesis > 5-aminolevulinic acid formation > glutamyl-tRNA reductase regulation (2); Coenzyme metabolism > tetrapyrrol biosynthesis > 5-aminolevulinic acid formation > glutamate-1-semialdehyde-2,1-aminomutase (2)

Coenzyme metabolism > tetrapyrrol biosynthesis > 5-aminolevulinic acid formation > glutamyl-tRNA synthetase (GluRS) (1):
- LOC112278405 (glutamate--tRNA ligase, chloroplastic/mitochondrial)

Coenzyme metabolism > tetrapyrrol biosynthesis > 5-aminolevulinic acid formation > glutamyl-tRNA reductase (3):
- LOC112278065 (glutamyl-tRNA reductase 2)
- LOC112281225 (glutamyl-tRNA reductase 2)
- LOC112288007 (glutamyl-tRNA reductase 2)

Coenzyme metabolism > tetrapyrrol biosynthesis > 5-aminolevulinic acid formation > glutamyl-tRNA reductase regulation (2):
- LOC112285121 (glutamyl-tRNA reductase-binding protein, chloroplastic)
- LOC112288143 (protein FLUORESCENT IN BLUE LIGHT, chloroplastic)

Coenzyme metabolism > tetrapyrrol biosynthesis > 5-aminolevulinic acid formation > glutamate-1-semialdehyde-2,1-aminomutase (2):
- LOC112293572 (uncharacterized LOC112293572)
- LOC112278364 (uncharacterized LOC112278364)
